L-methionine biosynthesis via salvage pathway in Agromyces binzhouensis

Class: Amino-acid biosynthesis. Proteins placed by automatic annotation (unreviewed entries).

Sub-pathway: S-methyl-5-thio-alpha-D-ribose 1-phosphate from S-methyl-5'-thioadenosine (phosphorylase route)
Step 1 of 1: S-methyl-5'-thioadenosine phosphorylase (EC 2.4.2.28). Genes: mtnP (ESO86_13490, A0A4Q2JE16)
  S-methyl-5'-thioadenosine + phosphate = 5-(methylsulfanyl)-alpha-D-ribose 1-phosphate + adenine [RHEA:11852]
